Pathway: Lipoic acid metabolism - Phoenix dactylifera (date palm)
KEGG pathway pda00785
Organism: Phoenix dactylifera (date palm) (Eukaryotes > Plants > Monocots > Palm family)
Genes are placed on KEGG's reference pathway by orthology. The organism may not use every step.
Class: Metabolism > Metabolism of cofactors and vitamins

[Pyruvate oxidation, pyruvate => acetyl-CoA (module M00307, complete in this genome)]
(1) Pyruvate + Thiamin diphosphate => 2-(alpha-Hydroxyethyl)thiamine diphosphate. Pyruvate + Thiamin diphosphate <=> 2-(alpha-Hydroxyethyl)thiamine diphosphate + CO2 (R00014, EC 1.2.4.1). Catalysed by pyruvate dehydrogenase E1 component subunit alpha: 103697388, 103699826, 103710000, 103719035; pyruvate dehydrogenase E1 component subunit beta: 103695744, 103707828, MAB1 (103715316), 103723434.
(2) 2-(alpha-Hydroxyethyl)thiamine diphosphate + Enzyme N6-(lipoyl)lysine <=> [Dihydrolipoyllysine-residue acetyltransferase] S-acetyldihydrolipoyllysine + Thiamin diphosphate (R03270, EC 1.2.4.1). Catalysed by pyruvate dehydrogenase E1 component subunit alpha: 103697388, 103699826, 103710000, 103719035; pyruvate dehydrogenase E1 component subunit beta: 103695744, 103707828, MAB1, 103723434.
(3) [Dihydrolipoyllysine-residue acetyltransferase] S-acetyldihydrolipoyllysine => Acetyl-CoA + Enzyme N6-(dihydrolipoyl)lysine. Acetyl-CoA + Enzyme N6-(dihydrolipoyl)lysine <=> CoA + [Dihydrolipoyllysine-residue acetyltransferase] S-acetyldihydrolipoyllysine (R02569, EC 2.3.1.12). Catalysed by pyruvate dehydrogenase E2 component (dihydrolipoyllysine-residue acetyltransferase): 103701371, LTA3 (103705895), 103713811, LTA2 (103715330), 103715793, 103721803, 120109123.
  Alternative to steps 1-3: Pyruvate => Acetyl-CoA. Pyruvate + CoA + NAD+ <=> Acetyl-CoA + CO2 + NADH + H+ (R00209, EC 1.2.1.104). Catalysed by pyruvate dehydrogenase E1 component subunit alpha: 103697388, 103699826, 103710000, 103719035; pyruvate dehydrogenase E1 component subunit beta: 103695744, 103707828, MAB1, 103723434; dihydrolipoyl dehydrogenase: 103697276, 103719803, 103720644, MTLPD2 (103723723); pyruvate dehydrogenase E2 component (dihydrolipoyllysine-residue acetyltransferase): 103701371, LTA3, 103713811, LTA2, 103715793, 103721803, 120109123.
(4) Enzyme N6-(dihydrolipoyl)lysine <=> Enzyme N6-(lipoyl)lysine. Enzyme N6-(dihydrolipoyl)lysine + NAD+ <=> Enzyme N6-(lipoyl)lysine + NADH + H+ (R07618, EC 1.8.1.4). Catalysed by dihydrolipoyl dehydrogenase: 103697276, 103719803, 103720644, MTLPD2.

[Lipoic acid biosynthesis, plants and bacteria, octanoyl-ACP => dihydrolipoyl-E2/H (module M00881, complete in this genome)]
(1) Octanoyl-[acp] => [Lipoyl-carrier protein E2]-N6-octanoyl-L-lysine. Octanoyl-[acp] + Lipoyl-carrier protein E2 <=> [Lipoyl-carrier protein E2]-N6-octanoyl-L-lysine + Acyl-carrier protein (R12427, EC 2.3.1.181). Catalysed by lipoyl(octanoyl) transferase: 103721176, 120109484.
(2) [Lipoyl-carrier protein E2]-N6-octanoyl-L-lysine => Enzyme N6-(dihydrolipoyl)lysine. [Lipoyl-carrier protein E2]-N6-octanoyl-L-lysine + [Fe-S] cluster scaffold protein carrying a [4Fe-4S]2+ cluster + 2 S-Adenosyl-L-methionine + 2 Reduced [2Fe-2S] ferredoxin + 8 H+ <=> Enzyme N6-(dihydrolipoyl)lysine + [Fe-S] cluster scaffold protein + 2 Hydrogen sulfide + 4 Fe2+ + 2 L-Methionine + 2 5'-Deoxyadenosine + 2 Oxidized [2Fe-2S] ferredoxin (R12423, EC 2.8.1.8). Catalysed by lipoyl synthase: LIP1 (103701743), 103709819.
(3) From the substrate of step 1: Octanoyl-[acp] => [Glycine cleavage system H]-N6-octanoyl-L-lysine. Octanoyl-[acp] + Glycine cleavage system H <=> [Glycine cleavage system H]-N6-octanoyl-L-lysine + Acyl-carrier protein (R12428, EC 2.3.1.181). Catalysed by lipoyl(octanoyl) transferase: 103721176, 120109484; lipoyl(octanoyl) transferase 2: LIP2 (103719245).
(4) [Glycine cleavage system H]-N6-octanoyl-L-lysine => Dihydrolipoylprotein. [Glycine cleavage system H]-N6-octanoyl-L-lysine + [Fe-S] cluster scaffold protein carrying a [4Fe-4S]2+ cluster + 2 S-Adenosyl-L-methionine + 2 Reduced [2Fe-2S] ferredoxin + 8 H+ <=> Dihydrolipoylprotein + [Fe-S] cluster scaffold protein + 2 Hydrogen sulfide + 4 Fe2+ + 2 L-Methionine + 2 5'-Deoxyadenosine + 2 Oxidized [2Fe-2S] ferredoxin (R12424, EC 2.8.1.8). Catalysed by lipoyl synthase: LIP1, 103709819.

[Glycine cleavage system (module M00621, complete in this genome)]
(1) Glycine + Lipoylprotein <=> [Protein]-S8-aminomethyldihydrolipoyllysine + CO2 (R03425, EC 1.4.4.2). Catalysed by glycine cleavage system P protein (glycine dehydrogenase): 103712858, 103720219.
(2) [Protein]-S8-aminomethyldihydrolipoyllysine + Tetrahydrofolate <=> Dihydrolipoylprotein + 5,10-Methylenetetrahydrofolate + Ammonia (R04125, EC 2.1.2.10). Catalysed by glycine cleavage system T protein (aminomethyltransferase): 103705586.
(3) Dihydrolipoylprotein <=> Lipoylprotein. Dihydrolipoylprotein + NAD+ <=> Lipoylprotein + NADH + H+ (R03815, EC 1.8.1.4). Catalysed by dihydrolipoyl dehydrogenase: 103697276, 103719803, 103720644, MTLPD2.
(4) From the substrate of step 2: Glycine + Tetrahydrofolate => Ammonia + 5,10-Methylenetetrahydrofolate. Glycine + Tetrahydrofolate + NAD+ <=> 5,10-Methylenetetrahydrofolate + Ammonia + CO2 + NADH + H+ (R01221, EC 1.4.1.27). Catalysed by glycine cleavage system P protein (glycine dehydrogenase): 103712858, 103720219; dihydrolipoyl dehydrogenase: 103697276, 103719803, 103720644, MTLPD2; glycine cleavage system T protein (aminomethyltransferase): 103705586; glycine cleavage system H protein: 103706384, 103713180, 103714030, 120107935.

[Further reactions]
  Links Enzyme N6-(dihydrolipoyl)lysine + 2-Methylpropanoyl-CoA and [Dihydrolipoyllysine-residue (2-methylpropanoyl)transferase] S-(2-methylpropanoyl)dihydrolipoyllysine. 2-Methylpropanoyl-CoA + Enzyme N6-(dihydrolipoyl)lysine <=> CoA + [Dihydrolipoyllysine-residue (2-methylpropanoyl)transferase] S-(2-methylpropanoyl)dihydrolipoyllysine (R02662, EC 2.3.1.168). Catalysed by 2-oxoisovalerate dehydrogenase E2 component (dihydrolipoyl transacylase): BCE2 (103707224).
  Links Enzyme N6-(dihydrolipoyl)lysine + (S)-2-Methylbutanoyl-CoA and [Dihydrolipoyllysine-residue (2-methylpropanoyl)transferase] S-(2-methylbutanoyl)dihydrolipoyllysine. (S)-2-Methylbutanoyl-CoA + Enzyme N6-(dihydrolipoyl)lysine <=> CoA + [Dihydrolipoyllysine-residue (2-methylpropanoyl)transferase] S-(2-methylbutanoyl)dihydrolipoyllysine (R03174, EC 2.3.1.168). Catalysed by 2-oxoisovalerate dehydrogenase E2 component (dihydrolipoyl transacylase): BCE2.
  Links Enzyme N6-(dihydrolipoyl)lysine + 3-Methylbutanoyl-CoA and [Dihydrolipoyllysine-residue (2-methylpropanoyl)transferase] S-(3-methylbutanoyl)dihydrolipoyllysine. 3-Methylbutanoyl-CoA + Enzyme N6-(dihydrolipoyl)lysine <=> CoA + [Dihydrolipoyllysine-residue (2-methylpropanoyl)transferase] S-(3-methylbutanoyl)dihydrolipoyllysine (R04097, EC 2.3.1.168). Catalysed by 2-oxoisovalerate dehydrogenase E2 component (dihydrolipoyl transacylase): BCE2.
  2-Oxoglutarate + Thiamin diphosphate => 3-Carboxy-1-hydroxypropyl-ThPP. 2-Oxoglutarate + Thiamin diphosphate <=> 3-Carboxy-1-hydroxypropyl-ThPP + CO2 (R00621, EC 1.2.4.2). Catalysed by 2-oxoglutarate dehydrogenase E1 component: 103705945, 103710784.
  3-Carboxy-1-hydroxypropyl-ThPP + Enzyme N6-(lipoyl)lysine <=> [Dihydrolipoyllysine-residue succinyltransferase] S-succinyldihydrolipoyllysine + Thiamin diphosphate (R03316, EC 1.2.4.2). Catalysed by 2-oxoglutarate dehydrogenase E1 component: 103705945, 103710784.
  Links Thiamin diphosphate + 3-Methyl-2-oxobutanoic acid and 2-Methyl-1-hydroxypropyl-ThPP. 3-Methyl-2-oxobutanoic acid + Thiamin diphosphate <=> 2-Methyl-1-hydroxypropyl-ThPP + CO2 (R07599, EC 1.2.4.4). Catalysed by 2-oxoisovalerate dehydrogenase E1 component subunit alpha: 103720523; 2-oxoisovalerate dehydrogenase E1 component subunit beta: 103718364.
  Links 2-Methyl-1-hydroxypropyl-ThPP + Enzyme N6-(lipoyl)lysine and Thiamin diphosphate + [Dihydrolipoyllysine-residue (2-methylpropanoyl)transferase] S-(2-methylpropanoyl)dihydrolipoyllysine. 2-Methyl-1-hydroxypropyl-ThPP + Enzyme N6-(lipoyl)lysine <=> [Dihydrolipoyllysine-residue (2-methylpropanoyl)transferase] S-(2-methylpropanoyl)dihydrolipoyllysine + Thiamin diphosphate (R07600, EC 1.2.4.4). Catalysed by 2-oxoisovalerate dehydrogenase E1 component subunit alpha: 103720523; 2-oxoisovalerate dehydrogenase E1 component subunit beta: 103718364.
  Links Thiamin diphosphate + 4-Methyl-2-oxopentanoate and 3-Methyl-1-hydroxybutyl-ThPP. 4-Methyl-2-oxopentanoate + Thiamin diphosphate <=> 3-Methyl-1-hydroxybutyl-ThPP + CO2 (R07601, EC 1.2.4.4). Catalysed by 2-oxoisovalerate dehydrogenase E1 component subunit alpha: 103720523; 2-oxoisovalerate dehydrogenase E1 component subunit beta: 103718364.
  Links 3-Methyl-1-hydroxybutyl-ThPP + Enzyme N6-(lipoyl)lysine and Thiamin diphosphate + [Dihydrolipoyllysine-residue (2-methylpropanoyl)transferase] S-(3-methylbutanoyl)dihydrolipoyllysine. 3-Methyl-1-hydroxybutyl-ThPP + Enzyme N6-(lipoyl)lysine <=> [Dihydrolipoyllysine-residue (2-methylpropanoyl)transferase] S-(3-methylbutanoyl)dihydrolipoyllysine + Thiamin diphosphate (R07602, EC 1.2.4.4). Catalysed by 2-oxoisovalerate dehydrogenase E1 component subunit alpha: 103720523; 2-oxoisovalerate dehydrogenase E1 component subunit beta: 103718364.
  Links Thiamin diphosphate + (S)-3-Methyl-2-oxopentanoic acid and 2-Methyl-1-hydroxybutyl-ThPP. (S)-3-Methyl-2-oxopentanoic acid + Thiamin diphosphate <=> 2-Methyl-1-hydroxybutyl-ThPP + CO2 (R07603, EC 1.2.4.4). Catalysed by 2-oxoisovalerate dehydrogenase E1 component subunit alpha: 103720523; 2-oxoisovalerate dehydrogenase E1 component subunit beta: 103718364.
  Links 2-Methyl-1-hydroxybutyl-ThPP + Enzyme N6-(lipoyl)lysine and Thiamin diphosphate + [Dihydrolipoyllysine-residue (2-methylpropanoyl)transferase] S-(2-methylbutanoyl)dihydrolipoyllysine. 2-Methyl-1-hydroxybutyl-ThPP + Enzyme N6-(lipoyl)lysine <=> [Dihydrolipoyllysine-residue (2-methylpropanoyl)transferase] S-(2-methylbutanoyl)dihydrolipoyllysine + Thiamin diphosphate (R07604, EC 1.2.4.4). Catalysed by 2-oxoisovalerate dehydrogenase E1 component subunit alpha: 103720523; 2-oxoisovalerate dehydrogenase E1 component subunit beta: 103718364.
  [Dihydrolipoyllysine-residue succinyltransferase] S-glutaryldihydrolipoyllysine => Enzyme N6-(dihydrolipoyl)lysine + Glutaryl-CoA. Glutaryl-CoA + Enzyme N6-(dihydrolipoyl)lysine <=> CoA + [Dihydrolipoyllysine-residue succinyltransferase] S-glutaryldihydrolipoyllysine (R02571, EC 2.3.1.61). Catalysed by 2-oxoglutarate dehydrogenase E2 component (dihydrolipoamide succinyltransferase): 103707830, 103708092, 103715314.
  [Dihydrolipoyllysine-residue succinyltransferase] S-succinyldihydrolipoyllysine => Succinyl-CoA + Enzyme N6-(dihydrolipoyl)lysine. Succinyl-CoA + Enzyme N6-(dihydrolipoyl)lysine <=> CoA + [Dihydrolipoyllysine-residue succinyltransferase] S-succinyldihydrolipoyllysine (R02570, EC 2.3.1.61). Catalysed by 2-oxoglutarate dehydrogenase E2 component (dihydrolipoamide succinyltransferase): 103707830, 103708092, 103715314.

[Compounds on the reference map, across all species]
CO2; Ammonia; Pyruvate; Acetyl-CoA; 2-Oxoglutarate; Glycine; Thiamin diphosphate; Succinyl-CoA; Tetrahydrofolate; 3-Methyl-2-oxobutanoic acid; 5,10-Methylenetetrahydrofolate; 4-Methyl-2-oxopentanoate; 2-Oxoadipate; Glutaryl-CoA; 2-Methylpropanoyl-CoA; (S)-3-Methyl-2-oxopentanoic acid; [Protein]-S8-aminomethyldihydrolipoyllysine; Octanoyl-CoA; Lipoylprotein; Dihydrolipoate; 3-Methylbutanoyl-CoA; Dihydrolipoylprotein; 2-(alpha-Hydroxyethyl)thiamine diphosphate; 3-Carboxy-1-hydroxypropyl-ThPP; Octanoyl-[acp]; [Dihydrolipoyllysine-residue succinyltransferase] S-glutaryldihydrolipoyllysine; Octanoic acid; Enzyme N6-(lipoyl)lysine; Enzyme N6-(dihydrolipoyl)lysine; 3-Methyl-1-hydroxybutyl-ThPP; [Dihydrolipoyllysine-residue (2-methylpropanoyl)transferase] S-(3-methylbutanoyl)dihydrolipoyllysine; 2-Methyl-1-hydroxypropyl-ThPP; [Dihydrolipoyllysine-residue (2-methylpropanoyl)transferase] S-(2-methylpropanoyl)dihydrolipoyllysine; 2-Methyl-1-hydroxybutyl-ThPP; [Dihydrolipoyllysine-residue (2-methylpropanoyl)transferase] S-(2-methylbutanoyl)dihydrolipoyllysine; (S)-2-Methylbutanoyl-CoA; Lipoyl-AMP; (R)-Lipoate; [Dihydrolipoyllysine-residue succinyltransferase] S-succinyldihydrolipoyllysine; [Dihydrolipoyllysine-residue acetyltransferase] S-acetyldihydrolipoyllysine; [Glycine cleavage system H]-N6-octanoyl-L-lysine; [Lipoyl-carrier protein E2]-N6-octanoyl-L-lysine; Dihydrolipoyl-AMP; 4-Carboxy-1-hydroxybutyryl-ThPP

[Modules complete in this genome]
  Glycine cleavage system (M00621)
  Pyruvate oxidation, pyruvate => acetyl-CoA (M00307)
  Lipoic acid biosynthesis, plants and bacteria, octanoyl-ACP => dihydrolipoyl-E2/H (M00881)
  Lipoic acid biosynthesis, eukaryotes, octanoyl-ACP => dihydrolipoyl-H (M00882)

[Related pathways]
  Citrate cycle (TCA cycle); Fatty acid biosynthesis; Glycine, serine and threonine metabolism; Valine, leucine and isoleucine degradation; Lysine degradation; Pyruvate metabolism
